Butanoate metabolism - Tenacibaculum ovolyticum
KEGG pathway tov00650
Organism: Tenacibaculum ovolyticum (Prokaryotes > Bacteria > Bacteroidota > Tenacibaculum)
The steps and any description are KEGG's general ones. This genome's genes are matched to them by orthology.
Class: Metabolism > Carbohydrate metabolism

Reactions:
Acetyl-CoA <=> Acetoacetyl-CoA. 2 Acetyl-CoA <=> CoA + Acetoacetyl-CoA (R00238, EC 2.3.1.9). Catalysed by acetyl-CoA C-acetyltransferase: PG911_14345.
(S)-3-Hydroxy-3-methylglutaryl-CoA => Acetoacetate + Acetyl-CoA. (S)-3-Hydroxy-3-methylglutaryl-CoA <=> Acetyl-CoA + Acetoacetate (R01360, EC 4.1.3.4). Catalysed by hydroxymethylglutaryl-CoA lyase: PG911_12390.
Acetoacetate <=> Acetoacetyl-CoA. Succinyl-CoA + Acetoacetate <=> Succinate + Acetoacetyl-CoA (R00410, EC 2.8.3.5). Catalysed by 3-oxoacid CoA-transferase subunit A: PG911_18400; 3-oxoacid CoA-transferase subunit B: PG911_18395.
Succinate <=> Fumarate. Quinone + Succinate <=> Hydroquinone + Fumarate (R02164, EC 1.3.5.1). Catalysed by succinate dehydrogenase flavoprotein subunit: PG911_18665; succinate dehydrogenase iron-sulfur subunit: PG911_18670; succinate dehydrogenase cytochrome b subunit: PG911_18660.
Pyruvate => (S)-2-Acetolactate. (S)-2-Acetolactate + CO2 <=> 2 Pyruvate (R00226, EC 2.2.1.6). Catalysed by acetolactate synthase I/II/III large subunit: ilvB (PG911_13210); acetolactate synthase I/III small subunit: ilvN (PG911_13205).
Crotonoyl-CoA => Butanoyl-CoA. Butanoyl-CoA + NAD+ <=> Crotonoyl-CoA + NADH + H+ (R01171, EC 1.3.1.44). Catalysed by enoyl-[acyl-carrier protein] reductase / trans-2-enoyl-CoA reductase (NAD+): PG911_06045.
Crotonoyl-CoA <=> (S)-3-Hydroxybutanoyl-CoA. (S)-3-Hydroxybutanoyl-CoA <=> Crotonoyl-CoA + H2O (R03026, EC 4.2.1.150). Catalysed by short-chain-enoyl-CoA hydratase: PG911_00790.
(S)-3-Hydroxybutanoyl-CoA <=> Acetoacetyl-CoA. (S)-3-Hydroxybutanoyl-CoA + NAD+ <=> Acetoacetyl-CoA + NADH + H+ (R01975, EC 1.1.1.35). Catalysed by 3-hydroxyacyl-CoA dehydrogenase: PG911_03325.
(S)-3-Hydroxybutanoyl-CoA <=> Acetoacetyl-CoA. (S)-3-Hydroxybutanoyl-CoA + NADP+ <=> Acetoacetyl-CoA + NADPH + H+ (R01976, EC 1.1.1.157). Catalysed by 3-hydroxybutyryl-CoA dehydrogenase: PG911_06820.
